A KEGG organism pathway
Organism: Erwinia pyri (Prokaryotes > Bacteria > Enterobacteria > Erwinia)
The steps and any description are KEGG's general ones. This genome's genes are matched to them by orthology.

[Reaction sequence 1]
(1) UDP-N-acetyl-alpha-D-glucosamine => UDP-3-O-(3-hydroxytetradecanoyl)-N-acetylglucosamine. (3R)-3-Hydroxytetradecanoyl-[acyl-carrier protein] + UDP-N-acetyl-alpha-D-glucosamine <=> Acyl-carrier protein + UDP-3-O-(3-hydroxytetradecanoyl)-N-acetylglucosamine (R04567, EC 2.3.1.129). Catalysed by UDP-N-acetylglucosamine acyltransferase: lpxA (Q3V30_17235).
(2) UDP-3-O-(3-hydroxytetradecanoyl)-N-acetylglucosamine => UDP-3-O-(3-hydroxytetradecanoyl)-D-glucosamine. UDP-3-O-(3-hydroxytetradecanoyl)-N-acetylglucosamine + H2O <=> UDP-3-O-(3-hydroxytetradecanoyl)-D-glucosamine + Acetate (R04587, EC 3.5.1.108). Catalysed by UDP-3-O-[3-hydroxymyristoyl] N-acetylglucosamine deacetylase: lpxC (Q3V30_17715).
(3) UDP-3-O-(3-hydroxytetradecanoyl)-D-glucosamine => UDP-2,3-bis(3-hydroxytetradecanoyl)glucosamine. UDP-3-O-(3-hydroxytetradecanoyl)-D-glucosamine + (3R)-3-Hydroxytetradecanoyl-[acyl-carrier protein] <=> UDP-2,3-bis(3-hydroxytetradecanoyl)glucosamine + Acyl-carrier protein (R04550, EC 2.3.1.191). Catalysed by UDP-3-O-[3-hydroxymyristoyl] glucosamine N-acyltransferase: lpxD (Q3V30_17245).
(4) UDP-2,3-bis(3-hydroxytetradecanoyl)glucosamine => Lipid X. UDP-2,3-bis(3-hydroxytetradecanoyl)glucosamine + H2O <=> UMP + Lipid X (R04549, EC 3.6.1.54). Catalysed by UDP-2,3-diacylglucosamine hydrolase: Q3V30_15905.
(5) UDP-2,3-bis(3-hydroxytetradecanoyl)glucosamine + Lipid X => Lipid A disaccharide. UDP-2,3-bis(3-hydroxytetradecanoyl)glucosamine + Lipid X <=> UDP + Lipid A disaccharide (R04606, EC 2.4.1.182). Catalysed by lipid-A-disaccharide synthase: lpxB (Q3V30_17230).
(6) Lipid A disaccharide => 2,3,2'3'-Tetrakis(3-hydroxytetradecanoyl)-D-glucosaminyl-1,6-beta-D-glucosamine 1,4'-bisphosphate. ATP + Lipid A disaccharide <=> ADP + 2,3,2'3'-Tetrakis(3-hydroxytetradecanoyl)-D-glucosaminyl-1,6-beta-D-glucosamine 1,4'-bisphosphate (R04657, EC 2.7.1.130). Catalysed by tetraacyldisaccharide 4'-kinase: lpxK (Q3V30_14015).
(7) 2,3,2'3'-Tetrakis(3-hydroxytetradecanoyl)-D-glucosaminyl-1,6-beta-D-glucosamine 1,4'-bisphosphate => 3-Deoxy-D-manno-octulosonyl-lipid IV(A). 2,3,2'3'-Tetrakis(3-hydroxytetradecanoyl)-D-glucosaminyl-1,6-beta-D-glucosamine 1,4'-bisphosphate + CMP-3-deoxy-D-manno-octulosonate <=> 3-Deoxy-D-manno-octulosonyl-lipid IV(A) + CMP (R04658, EC 2.4.99.12). Catalysed by 3-deoxy-D-manno-octulosonic-acid transferase: waaA (Q3V30_20950).
(8) 3-Deoxy-D-manno-octulosonyl-lipid IV(A) => KDO2-lipid IVA. 3-Deoxy-D-manno-octulosonyl-lipid IV(A) + CMP-3-deoxy-D-manno-octulosonate <=> KDO2-lipid IVA + CMP (R05074, EC 2.4.99.13). Catalysed by 3-deoxy-D-manno-octulosonic-acid transferase: waaA.
(9) KDO2-lipid IVA => Lauroyl-KDO2-lipid IV(A). Dodecanoyl-[acyl-carrier protein] + KDO2-lipid IVA <=> Lauroyl-KDO2-lipid IV(A) + Acyl-carrier protein (R05146, EC 2.3.1.241). Catalysed by Kdo2-lipid IVA lauroyltransferase/acyltransferase: Q3V30_13450.
(10) Lauroyl-KDO2-lipid IV(A) => KDO2-lipid A. Tetradecanoyl-[acp] + Lauroyl-KDO2-lipid IV(A) <=> KDO2-lipid A + Acyl-carrier protein (R05075, EC 2.3.1.243). Catalysed by lauroyl-Kdo2-lipid IVA myristoyltransferase: lpxM (Q3V30_11805).

[Further reactions]
1-Dephospho-KDO2-lipid A => 1-PEtN-KDO2-lipid A. Phosphatidylethanolamine + 1-Dephospho-KDO2-lipid A <=> Diacylglycerol + 1-PEtN-KDO2-lipid A (R12202, EC 2.7.8.43). Catalysed by lipid A ethanolaminephosphotransferase: eptA (Q3V30_09370).
Lipid IIA => Lipid IIB. Palmitoylphosphatidylcholine + Lipid IIA <=> 2-Acyl-sn-glycero-3-phosphocholine + Lipid IIB (R12206, EC 2.3.1.251). Catalysed by lipid IVA palmitoyltransferase: pagP (Q3V30_15360).
2,3,2'3'-Tetrakis(3-hydroxytetradecanoyl)-D-glucosaminyl-1,6-beta-D-glucosamine 1,4'-bisphosphate => Lipid IVB. Palmitoylphosphatidylcholine + 2,3,2'3'-Tetrakis(3-hydroxytetradecanoyl)-D-glucosaminyl-1,6-beta-D-glucosamine 1,4'-bisphosphate <=> 2-Acyl-sn-glycero-3-phosphocholine + Lipid IVB (R12187, EC 2.3.1.251). Catalysed by lipid IVA palmitoyltransferase: pagP.
Deacyl-lipid IVA => Deacyl-lipid IVB. Palmitoylphosphatidylcholine + Deacyl-lipid IVA <=> 2-Acyl-sn-glycero-3-phosphocholine + Deacyl-lipid IVB (R12200, EC 2.3.1.251). Catalysed by lipid IVA palmitoyltransferase: pagP.
KDO2-lipid IVA => (9Z)-Hexadec-9-enoyl-KDO2-lipid IV(A). Hexadecenoyl-[acyl-carrier protein] + KDO2-lipid IVA <=> (9Z)-Hexadec-9-enoyl-KDO2-lipid IV(A) + Acyl-carrier protein (R10906, EC 2.3.1.242). Catalysed by KDO2-lipid IV(A) palmitoleoyltransferase: lpxP (Q3V30_02280).
(9Z)-Hexadec-9-enoyl-KDO2-lipid IV(A) => Palmitoleoyl-myristoyl-KDO2-lipid A. Tetradecanoyl-[acp] + (9Z)-Hexadec-9-enoyl-KDO2-lipid IV(A) <=> Palmitoleoyl-myristoyl-KDO2-lipid A + Acyl-carrier protein (R12197, EC 2.3.1.243). Catalysed by lauroyl-Kdo2-lipid IVA myristoyltransferase: lpxM.
KDO2-lipid A => KDO2-lipid A 1-diphosphate. di-trans,poly-cis-Undecaprenyl diphosphate + KDO2-lipid A <=> di-trans,poly-cis-Undecaprenyl phosphate + KDO2-lipid A 1-diphosphate (R11186, EC 2.7.4.29). Catalysed by Kdo2-lipid A phosphotransferase: Q3V30_07005.
KDO2-lipid A => PEtN-KDO2-lipid A. Phosphatidylethanolamine + KDO2-lipid A <=> 1,2-Diacyl-sn-glycerol + PEtN-KDO2-lipid A (R11204, EC 2.7.8.42). Catalysed by KDO II ethanolaminephosphotransferase: eptB (Q3V30_00660), eptB (Q3V30_09840).
KDO2-lipid A => KDO2-lipid A 1-(2-aminoethyl diphosphate). Phosphatidylethanolamine + KDO2-lipid A <=> Diacylglycerol + KDO2-lipid A 1-(2-aminoethyl diphosphate) (R11555, EC 2.7.8.43). Catalysed by lipid A ethanolaminephosphotransferase: eptA.
KDO2-lipid A 1-(2-aminoethyl diphosphate) => KDO2-lipid A 1,4'-bis(2-aminoethyl diphosphate). Phosphatidylethanolamine + KDO2-lipid A 1-(2-aminoethyl diphosphate) <=> Diacylglycerol + KDO2-lipid A 1,4'-bis(2-aminoethyl diphosphate) (R11557, EC 2.7.8.43). Catalysed by lipid A ethanolaminephosphotransferase: eptA.
KDO2-lipid A => C16-KDO2-lipid A. Palmitoylphosphatidylcholine + KDO2-lipid A <=> 2-Acyl-sn-glycero-3-phosphocholine + C16-KDO2-lipid A (R12211, EC 2.3.1.251). Catalysed by lipid IVA palmitoyltransferase: pagP.
Octadecanoyl-[acyl-carrier protein] + H. pylori KDO2-lipid IVA <=> Stearoyl-KDO2-lipid IVA + Acyl-carrier protein (R12193, EC 2.3.1.-). Catalysed by Kdo2-lipid IVA lauroyltransferase/acyltransferase: Q3V30_13450.
3-Deoxy-D-manno-octulosonyl-lipid IV(A) + CMP-3-deoxy-D-manno-octulosonate <=> Di[3-deoxy-D-manno-octulosonyl]-lipid IV(A) + CMP (R06285, EC 2.4.99.13). Catalysed by 3-deoxy-D-manno-octulosonic-acid transferase: waaA.

[Other genes on the map]
rfaC (Q3V30_20905): (GenBank) lipopolysaccharide heptosyltransferase RfaC [K02841; EC 2.4.99.23]
rfaF (Q3V30_20900): (GenBank) ADP-heptose--LPS heptosyltransferase RfaF [K02843; EC 2.4.99.24]
rfaQ (Q3V30_20940): (GenBank) putative lipopolysaccharide heptosyltransferase III [K02849; EC 2.4.99.25]
Q3V30_20935: glycosyltransferase [K19354; EC 2.4.1.-]
Q3V30_20945: glycosyltransferase family 4 protein [K02844; EC 2.4.1.-]

This pathway is Lipopolysaccharide biosynthesis - Erwinia pyri.
KEGG pathway epi00540
Class: Metabolism > Glycan biosynthesis and metabolism

[Modules complete in this genome]
KDO2-lipid A biosynthesis, Raetz pathway, LpxL-LpxM type (M00060)
